# Lipid metabolism > phytosterol biosynthesis > phytosterol C4-demethylation complex > methylsterol monooxygenase component SMO1

Organism: Petunia axillaris
Source: MapMan bin assignment (PLAZA 5.0)

Genes assigned to this bin (2):
- Peaxi162Scf00021g01719
- Peaxi162Scf00271g00218

Identifier: 5.5.2.1
Parent bin: Lipid metabolism > phytosterol biosynthesis > phytosterol C4-demethylation complex
